Thiamine diphosphate biosynthesis in Blautia luti

Class: Cofactor biosynthesis. Proteins placed by automatic annotation (unreviewed entries).

Sub-pathway: 4-methyl-5-(2-phosphoethyl)-thiazole from 5-(2-hydroxyethyl)-4-methylthiazole
Step 1 of 1: hydroxyethylthiazole kinase (EC 2.7.1.50). Genes: thiM (RSSSTS7063_00267, A0A564W6M9)
  5-(2-hydroxyethyl)-4-methylthiazole + ATP = 4-methyl-5-(2-phosphooxyethyl)-thiazole + ADP + H(+) [RHEA:24212]

Sub-pathway: thiamine phosphate from 4-amino-2-methyl-5-diphosphomethylpyrimidine and 4-methyl-5-(2-phosphoethyl)-thiazole
Step 1 of 1: thiamine phosphate synthase (EC 2.5.1.3). Genes: thiE (RSSSTS7063_00266, A0A564W6P9)
  4-methyl-5-(2-phosphooxyethyl)-thiazole + 4-amino-2-methyl-5-(diphosphooxymethyl)pyrimidine + H(+) = thiamine phosphate + diphosphate [RHEA:22328]
  2-(2-carboxy-4-methylthiazol-5-yl)ethyl phosphate + 4-amino-2-methyl-5-(diphosphooxymethyl)pyrimidine + 2 H(+) = thiamine phosphate + CO2 + diphosphate [RHEA:47848]
  2-[(2R,5Z)-2-carboxy-4-methylthiazol-5(2H)-ylidene]ethyl phosphate + 4-amino-2-methyl-5-(diphosphooxymethyl)pyrimidine + 2 H(+) = thiamine phosphate + CO2 + diphosphate [RHEA:47844]

Not placed at a step:
Member: tRNA uracil 4-sulfurtransferase (EC 2.8.1.4). Genes: thiI (RSSSTS7063_00685, A0A564W5E0)
  [ThiI sulfur-carrier protein]-S-sulfanyl-L-cysteine + a uridine in tRNA + 2 reduced [2Fe-2S]-[ferredoxin] + ATP + H(+) = [ThiI sulfur-carrier protein]-L-cysteine + a 4-thiouridine in tRNA + 2 oxidized [2Fe-2S]-[ferredoxin] + AMP + diphosphate [RHEA:24176]
  [ThiS sulfur-carrier protein]-C-terminal Gly-Gly-AMP + S-sulfanyl-L-cysteinyl-[cysteine desulfurase] + AH2 = [ThiS sulfur-carrier protein]-C-terminal-Gly-aminoethanethioate + L-cysteinyl-[cysteine desulfurase] + A + AMP + 2 H(+) [RHEA:43340]
Member: phosphomethylpyrimidine synthase (EC 4.1.99.17). Genes: thiC (RSSSTS7063_01268, A0A564W8A9)
  5-amino-1-(5-phospho-beta-D-ribosyl)imidazole + S-adenosyl-L-methionine = 4-amino-2-methyl-5-(phosphooxymethyl)pyrimidine + CO + 5'-deoxyadenosine + formate + L-methionine + 3 H(+) [RHEA:24840]
Member: thiazole synthase (EC 2.8.1.10). Genes: thiG (RSSSTS7063_02335, A0A564VGS9)
  [ThiS sulfur-carrier protein]-C-terminal-Gly-aminoethanethioate + 2-iminoacetate + 1-deoxy-D-xylulose 5-phosphate = [ThiS sulfur-carrier protein]-C-terminal Gly-Gly + 2-[(2R,5Z)-2-carboxy-4-methylthiazol-5(2H)-ylidene]ethyl phosphate + 2 H2O + H(+) [RHEA:26297]
